Organism: Natronoflexus pectinivorans. Proteins placed by automatic annotation (unreviewed entries).

Sub-pathway: succinyl-CoA from propanoyl-CoA
Step 3 of 3: methylmalonyl-CoA mutase (EC 5.4.99.2). Genes: EV194_101169 (A0A4R2GPA0)
  (R)-methylmalonyl-CoA = succinyl-CoA [RHEA:22888]

Pathway: propanoyl-CoA degradation (metabolic intermediate metabolism) in Natronoflexus pectinivorans.
